Organism: Aquincola tertiaricarbonis RN12, genome GCF_023573145.1 (Betaproteobacteria); 19 of 24 orthologous groups of one pathway present.

- CysG, Uroporphyrinogen-III C-methyltransferase (COG0007; EC 2.1.1.107): MW290_RS19380 (WP_250200059.1, 256 aa), MW290_RS22650 (WP_250199911.1, 274 aa)
  uroporphyrinogen III + 2 S-adenosyl-L-methionine = precorrin-2 + 2 S-adenosyl-L-homocysteine + H(+)
- CobF, Precorrin-2 methylase (COG2243; EC 2.1.1.130): MW290_RS12425 (WP_250194964.1, 261 aa)
  precorrin-2 + S-adenosyl-L-methionine = precorrin-3A + S-adenosyl-L-homocysteine + H(+)
- CobJ, Precorrin-3B methylase (COG1010; EC 2.1.1.131): MW290_RS12440 (WP_250194967.1, 333 aa)
  precorrin-3B + S-adenosyl-L-methionine = precorrin-4 + S-adenosyl-L-homocysteine + 3 H(+)
- CobM, Precorrin-4 methylase (COG2875; EC 2.1.1.133;EC 2.1.1.271): MW290_RS12400 (WP_250196669.1, 262 aa)
  precorrin-4 + S-adenosyl-L-methionine = precorrin-5 + S-adenosyl-L-homocysteine; Co-precorrin-4 + S-adenosyl-L-methionine = Co-precorrin-5A + S-adenosyl-L-homocysteine + H(+)
- CobL, Precorrin-6B methylase 1 (COG2241; EC 2.1.1.132): MW290_RS12420 (WP_250194963.1, 439 aa)
  precorrin-6B + 2 S-adenosyl-L-methionine = precorrin-8X + 2 S-adenosyl-L-homocysteine + CO2 + 3 H(+)
- CobL, Precorrin-6B methylase 2 (COG2242; EC 2.1.1.132): MW290_RS12420 (WP_250194963.1, 439 aa)
  precorrin-6B + 2 S-adenosyl-L-methionine = precorrin-8X + 2 S-adenosyl-L-homocysteine + CO2 + 3 H(+)
- CobH, Precorrin-8X methylmutase CbiC/CobH (COG2082; EC 5.4.99.61): MW290_RS12410 (WP_250194961.1, 223 aa)
  precorrin-8X + 3 H(+) = hydrogenobyrinate
- CobB, Cobyrinic acid a,c-diamide synthase (COG1797; EC 6.3.5.9;EC6.3.5.11): MW290_RS12390 (WP_250194958.1, 440 aa)
  hydrogenobyrinate + 2 L-glutamine + 2 ATP + 2 H2O = hydrogenobyrinate a,c-diamide + 2 L-glutamate + 2 ADP + 2 phosphate + 2 H(+); cob(II)yrinate + 2 L-glutamine + 2 ATP + 2 H2O = cob(II)yrinate a,c diamide + 2 L-glutamate + 2 ADP + 2 phosphate + 2 H(+)
- CobN, Cobalamin biosynthesis protein CobN, Mg-chelatase (COG1429; EC 6.6.1.2): MW290_RS02750 (WP_250195795.1, 1265 aa)
  hydrogenobyrinate a,c-diamide + Co(2+) + ATP + H2O = cob(II)yrinate a,c diamide + ADP + phosphate + 5 H(+)
- BtuR, ATP:corrinoid adenosyltransferase (COG2109; EC 2.5.1.17): MW290_RS12450 (WP_250194969.1, 188 aa)
  (1) 2 cob(II)alamin + reduced [electron-transfer flavoprotein] + 2 ATP = 2 adenosylcob(III)alamin + 2 triphosphate + oxidized [electron-transfer flavoprotein] + 3 H(+). (2) 2 cob(II)yrinate a,c diamide + reduced [electron-transfer flavoprotein] + 2 ATP = 2 adenosylcob(III)yrinate a,c-diamide + 2 triphosphate + oxidized [electron-transfer flavoprotein] + 3 H(+)
- PduO, Cob(II)alamin adenosyltransferase (COG2096; EC 2.5.1.17): MW290_RS31895 (WP_250198345.1, 192 aa)
  (1) 2 cob(II)alamin + reduced [electron-transfer flavoprotein] + 2 ATP = 2 adenosylcob(III)alamin + 2 triphosphate + oxidized [electron-transfer flavoprotein] + 3 H(+). (2) 2 cob(II)yrinate a,c diamide + reduced [electron-transfer flavoprotein] + 2 ATP = 2 adenosylcob(III)yrinate a,c-diamide + 2 triphosphate + oxidized [electron-transfer flavoprotein] + 3 H(+)
- CobQ, Cobyric acid synthase (COG1492; EC 6.3.5.10): MW290_RS22730 (WP_250199923.1, 500 aa)
  adenosylcob(III)yrinate a,c-diamide + 4 L-glutamine + 4 ATP + 4 H2O = adenosylcob(III)yrate + 4 L-glutamate + 4 ADP + 4 phosphate + 4 H(+)
- CbiB, Cobalamin biosynthesis protein CobD/CbiB (COG1270; EC 6.3.1.10): MW290_RS20805 (WP_250199583.1, 329 aa), MW290_RS22725 (WP_250199922.1, 315 aa)
  (1) (R)-1-aminopropan-2-yl phosphate + adenosylcob(III)yrate + ATP = adenosylcob(III)inamide phosphate + ADP + phosphate + H(+). (2) (R)-1-aminopropan-2-ol + adenosylcob(III)yrate + ATP = adenosylcob(III)inamide + ADP + phosphate + H(+)
- CobU, Adenosyl cobinamide kinase/adenosyl cobinamide phosphate guanylyltransferase (COG2087; EC 2.7.7.62;EC 2.7.1.156): MW290_RS22700 (WP_250199919.1, 185 aa)
  adenosylcob(III)inamide phosphate + GTP + H(+) = adenosylcob(III)inamide-GDP + diphosphate; (1) adenosylcob(III)inamide + GTP = adenosylcob(III)inamide phosphate + GDP + H(+). (2) adenosylcob(III)inamide + ATP = adenosylcob(III)inamide phosphate + ADP + H(+)
- CobS, Cobalamin synthase CobS (adenosylcobinamide-GDP ribazoletransferase) (COG0368; EC 2.7.8.26): MW290_RS22740 (WP_250199925.1, 268 aa)
  (1) alpha-ribazole + adenosylcob(III)inamide-GDP = adenosylcob(III)alamin + GMP + H(+). (2) alpha-ribazole 5'-phosphate + adenosylcob(III)inamide-GDP = adenosylcob(III)alamin 5'-phosphate + GMP + H(+)
- SirB, Sirohydrochlorin ferrochelatase (COG2138; EC 4.99.1.3): MW290_RS12190 (WP_250194919.1, 129 aa), MW290_RS12405 (WP_250194960.1, 321 aa)
  (1) Co-sirohydrochlorin + 2 H(+) = sirohydrochlorin + Co(2+). (2) Co-precorrin-2 + 3 H(+) = precorrin-2 + Co(2+)
- CbiG, Cobalt-precorrin 5A hydrolase (COG2073; EC 3.7.1.12): MW290_RS12430 (WP_250194965.1, 254 aa), MW290_RS12435 (WP_250194966.1, 135 aa)
  Co-precorrin-5A + H2O = Co-precorrin-5B + acetaldehyde + H(+)
- CbiD, Cobalt-precorrin-5B methyltransferase (COG1903; EC 2.1.1.195): MW290_RS12415 (WP_250194962.1, 372 aa)
  Co-precorrin-5B + S-adenosyl-L-methionine = Co-precorrin-6A + S-adenosyl-L-homocysteine
- CobT, NaMN:DMB phosphoribosyltransferase (COG2038; EC 2.4.2.21): MW290_RS16720 (WP_250198841.1, 374 aa), MW290_RS22735 (WP_250199924.1, 347 aa)
  5,6-dimethylbenzimidazole + nicotinate beta-D-ribonucleotide = alpha-ribazole 5'-phosphate + nicotinate + H(+)
Not found in this genome: CobK (COG2099), CobT2 (COG4547), CobY (COG2266), CbiK (COG4822), CbiZ (COG1865)

Pathway or system: Cobalamine/B12 biosynthesis.
